A KEGG organism pathway
Organism: Ignatzschineria larvae (Prokaryotes > Bacteria > other Gammaproteobacteria > Ignatzschineria)
Genes are placed on KEGG's reference pathway by orthology. The organism may not use every step.
Only part of this genome's gene assignments is listed here.

Reactions:
* (Z)-But-2-ene-1,2,3-tricarboxylate <=> (2S,3R)-3-Hydroxybutane-1,2,3-tricarboxylate. (2S,3R)-3-Hydroxybutane-1,2,3-tricarboxylate <=> (Z)-But-2-ene-1,2,3-tricarboxylate + H2O (R04425, EC 4.2.1.99). Catalysed by aconitate hydratase A / 2-methylisocitrate dehydratase: acnA (WMO13_04990).
* Propanoyl phosphate <=> Propanoyl-CoA. Propanoyl-CoA + Orthophosphate <=> Propanoyl phosphate + CoA (R00921, EC 2.3.1.8). Catalysed by phosphate acetyltransferase: pta (WMO13_03030).
* 2-Oxobutanoate <=> Propanoyl-CoA. 2-Oxobutanoate + CoA <=> Propanoyl-CoA + Formate (R06987, EC 2.3.1.54). Catalysed by formate C-acetyltransferase: pflB (WMO13_02610).
* Enzyme N6-(dihydrolipoyl)lysine => Enzyme N6-(lipoyl)lysine. Enzyme N6-(dihydrolipoyl)lysine + NAD+ <=> Enzyme N6-(lipoyl)lysine + NADH + H+ (R07618, EC 1.8.1.4). Catalysed by dihydrolipoyl dehydrogenase: lpdA (WMO13_00980), lpdA (WMO13_08680).
* beta-Alanine <=> 3-Oxopropanoate. beta-Alanine + 2-Oxoglutarate <=> 3-Oxopropanoate + L-Glutamate (R00908, EC 2.6.1.19). Catalysed by 4-aminobutyrate aminotransferase / (S)-3-amino-2-methylpropionate transaminase / 5-aminovalerate transaminase: WMO13_05435.
* Acetyl-CoA => Malonyl-CoA. ATP + Acetyl-CoA + HCO3- <=> ADP + Orthophosphate + Malonyl-CoA (R00742, EC 6.4.1.2). Catalysed by acetyl-CoA carboxylase, biotin carboxylase subunit: accC (WMO13_02485); acetyl-CoA carboxylase carboxyl transferase subunit beta: accD (WMO13_02800); acetyl-CoA carboxylase biotin carboxyl carrier protein: accB (WMO13_02490).

Name of this pathway: Propanoate metabolism - Ignatzschineria larvae
KEGG pathway ilv00640
Class: Metabolism > Carbohydrate metabolism
